MapMan bin: RNA biosynthesis > RNA polymerase II-dependent transcription > transcription co-activation > MEDIATOR complex > middle module > component MED7
Species: Sequoiadendron giganteum
Database: MapMan bin assignment (PLAZA 5.0)
Identifier: 15.3.4.4.2.2
Parent bin: RNA biosynthesis > RNA polymerase II-dependent transcription > transcription co-activation > MEDIATOR complex > middle module

Genes assigned to this bin (1):
- SEGI_10501
